Clusters of the STRING functional association network
Organism: Jaminaea rosea

Anthranilate metabolic process, and 2-aminoadipate transaminase activity: BNA1, BDZ90DRAFT_221334, BNA5, BNA4, BDZ90DRAFT_215410
Photoreceptor activity, and PAS fold-3: BDZ90DRAFT_208071, BDZ90DRAFT_234978, BDZ90DRAFT_263206, BDZ90DRAFT_214101, BDZ90DRAFT_134242
Mixed, incl. Saccharopine dehydrogenase activity, and Spermidine metabolic process: BDZ90DRAFT_280635, BDZ90DRAFT_221183, BDZ90DRAFT_234328, BDZ90DRAFT_25123, BDZ90DRAFT_225504, BDZ90DRAFT_216427
Citrate cycle (TCA cycle), and Branched-chain amino acid metabolic process: BDZ90DRAFT_234946, BDZ90DRAFT_282177, BDZ90DRAFT_235013, BDZ90DRAFT_244213, BDZ90DRAFT_234757, BDZ90DRAFT_235034, BDZ90DRAFT_234701, BDZ90DRAFT_282123, BDZ90DRAFT_246785, BDZ90DRAFT_222461, BDZ90DRAFT_222567, BDZ90DRAFT_261553, BDZ90DRAFT_233432, BDZ90DRAFT_242238, BDZ90DRAFT_234952, BDZ90DRAFT_280497, BDZ90DRAFT_234983, BDZ90DRAFT_246882, BDZ90DRAFT_39741, BDZ90DRAFT_232658, BDZ90DRAFT_232567, BDZ90DRAFT_232288, BDZ90DRAFT_232508, BDZ90DRAFT_260112, BDZ90DRAFT_206373, BDZ90DRAFT_251670, BDZ90DRAFT_239502, BDZ90DRAFT_232202, BDZ90DRAFT_251955, BDZ90DRAFT_231286, BDZ90DRAFT_259443, BDZ90DRAFT_179002, BDZ90DRAFT_150668, BDZ90DRAFT_232008, BDZ90DRAFT_231350, BDZ90DRAFT_245905, BDZ90DRAFT_136153, BDZ90DRAFT_231144, BDZ90DRAFT_250011, BDZ90DRAFT_231780, BDZ90DRAFT_250256, BDZ90DRAFT_151262, BDZ90DRAFT_230414, BDZ90DRAFT_230417, BDZ90DRAFT_216520, BDZ90DRAFT_232510, BDZ90DRAFT_278208, BDZ90DRAFT_269256, BDZ90DRAFT_229145, BDZ90DRAFT_250440, BDZ90DRAFT_215478, BDZ90DRAFT_212643, BDZ90DRAFT_229243, BDZ90DRAFT_277253, BDZ90DRAFT_236850, BDZ90DRAFT_229370, BDZ90DRAFT_229925, BDZ90DRAFT_236070
Citrate cycle (TCA cycle), and Branched-chain amino acid catabolism: BDZ90DRAFT_235013, BDZ90DRAFT_235034, BDZ90DRAFT_234701, BDZ90DRAFT_282123, BDZ90DRAFT_246785, BDZ90DRAFT_222461, BDZ90DRAFT_222567, BDZ90DRAFT_261553, BDZ90DRAFT_233432, BDZ90DRAFT_242238, BDZ90DRAFT_234952, BDZ90DRAFT_234983, BDZ90DRAFT_246882, BDZ90DRAFT_39741, BDZ90DRAFT_232658, BDZ90DRAFT_232567, BDZ90DRAFT_232508, BDZ90DRAFT_260112, BDZ90DRAFT_206373, BDZ90DRAFT_251670, BDZ90DRAFT_239502, BDZ90DRAFT_232202, BDZ90DRAFT_251955, BDZ90DRAFT_259443, BDZ90DRAFT_179002, BDZ90DRAFT_150668, BDZ90DRAFT_231350, BDZ90DRAFT_136153, BDZ90DRAFT_250011, BDZ90DRAFT_231780, BDZ90DRAFT_250256, BDZ90DRAFT_151262, BDZ90DRAFT_230414, BDZ90DRAFT_230417, BDZ90DRAFT_216520, BDZ90DRAFT_278208, BDZ90DRAFT_269256, BDZ90DRAFT_229145, BDZ90DRAFT_250440, BDZ90DRAFT_215478, BDZ90DRAFT_212643, BDZ90DRAFT_229243, BDZ90DRAFT_277253, BDZ90DRAFT_236850, BDZ90DRAFT_229370, BDZ90DRAFT_229925, BDZ90DRAFT_236070
Citrate cycle (TCA cycle), and PDK/BCKDK protein kinase: BDZ90DRAFT_235013, BDZ90DRAFT_235034, BDZ90DRAFT_282123, BDZ90DRAFT_246785, BDZ90DRAFT_222461, BDZ90DRAFT_222567, BDZ90DRAFT_233432, BDZ90DRAFT_234952, BDZ90DRAFT_234983, BDZ90DRAFT_39741, BDZ90DRAFT_232658, BDZ90DRAFT_232567, BDZ90DRAFT_232508, BDZ90DRAFT_251670, BDZ90DRAFT_239502, BDZ90DRAFT_232202, BDZ90DRAFT_251955, BDZ90DRAFT_259443, BDZ90DRAFT_179002, BDZ90DRAFT_150668, BDZ90DRAFT_231350, BDZ90DRAFT_136153, BDZ90DRAFT_250011, BDZ90DRAFT_231780, BDZ90DRAFT_250256, BDZ90DRAFT_151262, BDZ90DRAFT_230414, BDZ90DRAFT_230417, BDZ90DRAFT_278208, BDZ90DRAFT_269256, BDZ90DRAFT_229145, BDZ90DRAFT_250440, BDZ90DRAFT_215478, BDZ90DRAFT_212643, BDZ90DRAFT_229243, BDZ90DRAFT_277253, BDZ90DRAFT_236850, BDZ90DRAFT_229370, BDZ90DRAFT_229925
Tricarboxylic acid cycle, and FAD-dependent oxidoreductase 2, FAD binding domain: BDZ90DRAFT_235013, BDZ90DRAFT_235034, BDZ90DRAFT_222461, BDZ90DRAFT_234952, BDZ90DRAFT_234983, BDZ90DRAFT_232567, BDZ90DRAFT_232508, BDZ90DRAFT_251670, BDZ90DRAFT_239502, BDZ90DRAFT_232202, BDZ90DRAFT_251955, BDZ90DRAFT_259443, BDZ90DRAFT_179002, BDZ90DRAFT_136153, BDZ90DRAFT_250011, BDZ90DRAFT_231780, BDZ90DRAFT_250256, BDZ90DRAFT_151262, BDZ90DRAFT_230414, BDZ90DRAFT_230417, BDZ90DRAFT_278208, BDZ90DRAFT_269256, BDZ90DRAFT_229145, BDZ90DRAFT_250440, BDZ90DRAFT_277253
Tricarboxylic acid cycle: BDZ90DRAFT_235034, BDZ90DRAFT_234983, BDZ90DRAFT_232567, BDZ90DRAFT_251670, BDZ90DRAFT_232202, BDZ90DRAFT_259443, BDZ90DRAFT_179002, BDZ90DRAFT_136153, BDZ90DRAFT_231780, BDZ90DRAFT_250256, BDZ90DRAFT_230414, BDZ90DRAFT_278208, BDZ90DRAFT_229145, BDZ90DRAFT_250440, BDZ90DRAFT_277253
Fumarate reductase complex, and succinate-CoA ligase complex: BDZ90DRAFT_235034, BDZ90DRAFT_234983, BDZ90DRAFT_232567, BDZ90DRAFT_251670, BDZ90DRAFT_136153, BDZ90DRAFT_231780, BDZ90DRAFT_250256, BDZ90DRAFT_230414, BDZ90DRAFT_250440, BDZ90DRAFT_277253
Fumarate reductase complex: BDZ90DRAFT_232567, BDZ90DRAFT_251670, BDZ90DRAFT_231780, BDZ90DRAFT_230414, BDZ90DRAFT_250440
Isocitrate dehydrogenase [NAD(P)+] activity, and Aconitase C-terminal domain: BDZ90DRAFT_235013, BDZ90DRAFT_222461, BDZ90DRAFT_234952, BDZ90DRAFT_232508, BDZ90DRAFT_239502, BDZ90DRAFT_251955, BDZ90DRAFT_250011, BDZ90DRAFT_151262, BDZ90DRAFT_230417, BDZ90DRAFT_269256
Isocitrate metabolic process, and Citrate synthase: BDZ90DRAFT_235013, BDZ90DRAFT_222461, BDZ90DRAFT_234952, BDZ90DRAFT_250011, BDZ90DRAFT_269256
Dihydrolipoyl dehydrogenase complex, and Pyruvate dehydrogenase complex: BDZ90DRAFT_282123, BDZ90DRAFT_222567, BDZ90DRAFT_233432, BDZ90DRAFT_232658, BDZ90DRAFT_150668, BDZ90DRAFT_231350, BDZ90DRAFT_215478, BDZ90DRAFT_212643, BDZ90DRAFT_229243, BDZ90DRAFT_236850, BDZ90DRAFT_229925
Oxoglutarate dehydrogenase complex, and Pyruvate dehydrogenase complex: BDZ90DRAFT_282123, BDZ90DRAFT_233432, BDZ90DRAFT_232658, BDZ90DRAFT_229243, BDZ90DRAFT_236850, BDZ90DRAFT_229925
Aspartate metabolic process, and Malate dehydrogenase, type 1: BDZ90DRAFT_234701, BDZ90DRAFT_261553, BDZ90DRAFT_242238, BDZ90DRAFT_246882, BDZ90DRAFT_236070
Branched-chain amino acid biosynthetic process: BDZ90DRAFT_234946, BDZ90DRAFT_282177, BDZ90DRAFT_244213, BDZ90DRAFT_234757, BDZ90DRAFT_280497, BDZ90DRAFT_232288, BDZ90DRAFT_231286, BDZ90DRAFT_232008, BDZ90DRAFT_245905, BDZ90DRAFT_231144, BDZ90DRAFT_232510
Valine biosynthetic process, and Branched-chain amino acid biosynthetic process: BDZ90DRAFT_282177, BDZ90DRAFT_232288, BDZ90DRAFT_232008, BDZ90DRAFT_245905, BDZ90DRAFT_231144, BDZ90DRAFT_232510
Mixed, incl. FMN-dependent dehydrogenase, and Pyruvate kinase-like domain superfamily: BDZ90DRAFT_228799, BDZ90DRAFT_224268, BDZ90DRAFT_234590, BDZ90DRAFT_243553, BDZ90DRAFT_243106, BDZ90DRAFT_261749, BDZ90DRAFT_221473, BDZ90DRAFT_233108, BDZ90DRAFT_275160, BDZ90DRAFT_232640, BDZ90DRAFT_154716, BDZ90DRAFT_260368, BDZ90DRAFT_258359, BDZ90DRAFT_245485, BDZ90DRAFT_257978, BDZ90DRAFT_277312
Lactate dehydrogenase activity, and Pyruvate: BDZ90DRAFT_224268, BDZ90DRAFT_234590, BDZ90DRAFT_243106, BDZ90DRAFT_233108, BDZ90DRAFT_260368, BDZ90DRAFT_258359, BDZ90DRAFT_245485
Mixed, incl. Regulation of ion transmembrane transport, and Ca2+ pathway: BDZ90DRAFT_262867, BDZ90DRAFT_282052, BDZ90DRAFT_262558, BDZ90DRAFT_233978, BDZ90DRAFT_246359, BDZ90DRAFT_260850, BDZ90DRAFT_227365, BDZ90DRAFT_246214, BDZ90DRAFT_259843, BDZ90DRAFT_260726, BDZ90DRAFT_39218, BDZ90DRAFT_279850, BDZ90DRAFT_169051, BDZ90DRAFT_265943, BDZ90DRAFT_209191, BDZ90DRAFT_229136, BDZ90DRAFT_239367, BDZ90DRAFT_15650, BDZ90DRAFT_245335, BDZ90DRAFT_229750
ICL/PEPM domain, and DapA-like: BDZ90DRAFT_228799, BDZ90DRAFT_243553, BDZ90DRAFT_221473, BDZ90DRAFT_232640, BDZ90DRAFT_154716
Metabolism of nucleotides, and Purine nucleoside metabolic process: BDZ90DRAFT_228251, BDZ90DRAFT_243024, BDZ90DRAFT_234060, BDZ90DRAFT_281313, BDZ90DRAFT_233596, BDZ90DRAFT_280194, BDZ90DRAFT_211288, BDZ90DRAFT_221592, BDZ90DRAFT_253118, BDZ90DRAFT_232755, ADK1, BDZ90DRAFT_232970, BDZ90DRAFT_280034, BDZ90DRAFT_246459, BDZ90DRAFT_279527, BDZ90DRAFT_264506, BDZ90DRAFT_66162, BDZ90DRAFT_220279, BDZ90DRAFT_278750, BDZ90DRAFT_231650, BDZ90DRAFT_278991, BDZ90DRAFT_190626, BDZ90DRAFT_150807, BDZ90DRAFT_264210, BDZ90DRAFT_143953, BDZ90DRAFT_230365, BDZ90DRAFT_673, BDZ90DRAFT_217255, BDZ90DRAFT_209515, BDZ90DRAFT_229413, BDZ90DRAFT_229526, BDZ90DRAFT_215401, BDZ90DRAFT_229930, BDZ90DRAFT_213474, BDZ90DRAFT_31044, BDZ90DRAFT_226326, BDZ90DRAFT_229061, BDZ90DRAFT_229696, BDZ90DRAFT_10278, BDZ90DRAFT_229963, BDZ90DRAFT_229626, BDZ90DRAFT_230148
Mixed, incl. Nucleoside metabolic process, and Purine catabolism: BDZ90DRAFT_281313, BDZ90DRAFT_233596, BDZ90DRAFT_280194, BDZ90DRAFT_211288, BDZ90DRAFT_221592, BDZ90DRAFT_253118, BDZ90DRAFT_232755, ADK1, BDZ90DRAFT_232970, BDZ90DRAFT_246459, BDZ90DRAFT_279527, BDZ90DRAFT_66162, BDZ90DRAFT_231650, BDZ90DRAFT_190626, BDZ90DRAFT_150807, BDZ90DRAFT_264210, BDZ90DRAFT_230365, BDZ90DRAFT_673, BDZ90DRAFT_209515, BDZ90DRAFT_229526, BDZ90DRAFT_215401, BDZ90DRAFT_229930, BDZ90DRAFT_226326, BDZ90DRAFT_229696, BDZ90DRAFT_230148
Nucleoside metabolic process, and Adenylate kinase activity: BDZ90DRAFT_233596, BDZ90DRAFT_280194, BDZ90DRAFT_211288, BDZ90DRAFT_221592, BDZ90DRAFT_253118, BDZ90DRAFT_232755, ADK1, BDZ90DRAFT_246459, BDZ90DRAFT_279527, BDZ90DRAFT_66162, BDZ90DRAFT_231650, BDZ90DRAFT_190626, BDZ90DRAFT_230365, BDZ90DRAFT_229526, BDZ90DRAFT_226326, BDZ90DRAFT_229696, BDZ90DRAFT_230148
Mixed, incl. Voltage-gated ion channel activity, and Ca2+ pathway: BDZ90DRAFT_282052, BDZ90DRAFT_233978, BDZ90DRAFT_246359, BDZ90DRAFT_227365, BDZ90DRAFT_246214, BDZ90DRAFT_259843, BDZ90DRAFT_260726, BDZ90DRAFT_279850, BDZ90DRAFT_169051, BDZ90DRAFT_239367, BDZ90DRAFT_15650, BDZ90DRAFT_245335
Nucleoside catabolic process, and Purine-containing compound salvage: BDZ90DRAFT_233596, BDZ90DRAFT_280194, BDZ90DRAFT_211288, BDZ90DRAFT_221592, BDZ90DRAFT_232755, BDZ90DRAFT_246459, BDZ90DRAFT_279527, BDZ90DRAFT_231650, BDZ90DRAFT_190626, BDZ90DRAFT_230365, BDZ90DRAFT_229696
Pyrimidine nucleoside catabolic process, and Purine-nucleoside phosphorylase activity: BDZ90DRAFT_280194, BDZ90DRAFT_211288, BDZ90DRAFT_221592, BDZ90DRAFT_279527, BDZ90DRAFT_230365
AMP metabolic process: ADK1, BDZ90DRAFT_66162, BDZ90DRAFT_229526, BDZ90DRAFT_226326, BDZ90DRAFT_230148
Mixed, incl. Ca2+ pathway, and Ion transport domain: BDZ90DRAFT_282052, BDZ90DRAFT_233978, BDZ90DRAFT_246359, BDZ90DRAFT_246214, BDZ90DRAFT_260726, BDZ90DRAFT_239367, BDZ90DRAFT_245335
GMP biosynthesis, and NADH pyrophosphatase activity: BDZ90DRAFT_281313, BDZ90DRAFT_264210, BDZ90DRAFT_673, BDZ90DRAFT_215401, BDZ90DRAFT_229930
Pyrimidine nucleotide metabolic process, and Ribonucleoside-diphosphate reductase complex: BDZ90DRAFT_243024, BDZ90DRAFT_234060, BDZ90DRAFT_280034, BDZ90DRAFT_264506, BDZ90DRAFT_220279, BDZ90DRAFT_278750, BDZ90DRAFT_143953, BDZ90DRAFT_217255, BDZ90DRAFT_229413, BDZ90DRAFT_213474, BDZ90DRAFT_31044, BDZ90DRAFT_10278, BDZ90DRAFT_229963
CTP metabolic process, and Ribonucleoside-diphosphate reductase complex: BDZ90DRAFT_243024, BDZ90DRAFT_280034, BDZ90DRAFT_264506, BDZ90DRAFT_278750, BDZ90DRAFT_229413, BDZ90DRAFT_213474, BDZ90DRAFT_10278
Nucleotide biosynthesis, and One carbon pool by folate: BDZ90DRAFT_256518, BDZ90DRAFT_255146, BDZ90DRAFT_70047, BDZ90DRAFT_233036, BDZ90DRAFT_222399, BDZ90DRAFT_255088, BDZ90DRAFT_220560, BDZ90DRAFT_260800, BDZ90DRAFT_254778, BDZ90DRAFT_234103, BDZ90DRAFT_221821, BDZ90DRAFT_260490, BDZ90DRAFT_232079, BDZ90DRAFT_250496, BDZ90DRAFT_258832, BDZ90DRAFT_217220, BDZ90DRAFT_112005, BDZ90DRAFT_236998, BDZ90DRAFT_247466, BDZ90DRAFT_230301, BDZ90DRAFT_225145, BDZ90DRAFT_247821, BDZ90DRAFT_277720, NTH1, BDZ90DRAFT_229450, BDZ90DRAFT_236222, BDZ90DRAFT_216296, BDZ90DRAFT_236344
De novo IMP biosynthetic process, and Tetrahydrofolate interconversion: BDZ90DRAFT_256518, BDZ90DRAFT_255146, BDZ90DRAFT_233036, BDZ90DRAFT_222399, BDZ90DRAFT_255088, BDZ90DRAFT_220560, BDZ90DRAFT_260800, BDZ90DRAFT_254778, BDZ90DRAFT_260490, BDZ90DRAFT_232079, BDZ90DRAFT_250496, BDZ90DRAFT_236998, BDZ90DRAFT_230301, BDZ90DRAFT_225145, BDZ90DRAFT_277720, BDZ90DRAFT_229450, BDZ90DRAFT_216296
De novo IMP biosynthetic process: BDZ90DRAFT_255146, BDZ90DRAFT_220560, BDZ90DRAFT_260800, BDZ90DRAFT_254778, BDZ90DRAFT_260490, BDZ90DRAFT_232079, BDZ90DRAFT_250496, BDZ90DRAFT_230301, BDZ90DRAFT_277720, BDZ90DRAFT_229450
De novo IMP biosynthetic process: BDZ90DRAFT_260800, BDZ90DRAFT_254778, BDZ90DRAFT_260490, BDZ90DRAFT_232079, BDZ90DRAFT_229450
Tetrahydrofolate interconversion, and Phosphoribosylglycinamide formyltransferase activity: BDZ90DRAFT_222399, BDZ90DRAFT_255088, BDZ90DRAFT_236998, BDZ90DRAFT_225145, BDZ90DRAFT_216296
De novo pyrimidine nucleobase biosynthetic process, and NADH:cytochrome b5 reductase-like: BDZ90DRAFT_70047, BDZ90DRAFT_234103, BDZ90DRAFT_221821, BDZ90DRAFT_258832, BDZ90DRAFT_217220, BDZ90DRAFT_112005, BDZ90DRAFT_247466, BDZ90DRAFT_247821, NTH1, BDZ90DRAFT_236222, BDZ90DRAFT_236344
Dihydroorotase activity, and Carbamoyl-phosphate synthase, small subunit: BDZ90DRAFT_70047, BDZ90DRAFT_221821, BDZ90DRAFT_217220, BDZ90DRAFT_247821, BDZ90DRAFT_236344
Mixed, incl. Vitamin biosynthetic process, and Coenzyme A biosynthetic process: BDZ90DRAFT_234874, BDZ90DRAFT_282157, BDZ90DRAFT_255956, BDZ90DRAFT_223773, BDZ90DRAFT_234177, BDZ90DRAFT_234794, BDZ90DRAFT_222230, BDZ90DRAFT_275014, BDZ90DRAFT_246559, BDZ90DRAFT_224375, BDZ90DRAFT_222413, BDZ90DRAFT_233028, BDZ90DRAFT_232364, BDZ90DRAFT_173286, BDZ90DRAFT_251811, BDZ90DRAFT_251007, BDZ90DRAFT_213241, BDZ90DRAFT_136737, BDZ90DRAFT_231036, BDZ90DRAFT_278515, BDZ90DRAFT_231156, BDZ90DRAFT_230946, BDZ90DRAFT_277705, BDZ90DRAFT_269620, BDZ90DRAFT_117564, BDZ90DRAFT_1057, BDZ90DRAFT_217857, BDZ90DRAFT_229452, BDZ90DRAFT_231093, BDZ90DRAFT_118436, BDZ90DRAFT_225567
